LIG3: predicted functional interactions
Reactome functional interaction network. Organism: Homo sapiens.

LIG3 has a predicted functional interaction (classifier score) with APTX (0.88), KIF23 (0.88), MDC1 (0.88), NUMA1 (0.88), PARP1 (0.92), PRC1 (0.88), RACGAP1 (0.88), SSRP1 (0.88), SUPT16H (0.88), TOP1 (0.90), XRCC5 (0.91), XRCC6 (0.88).